Organism: Lonicera japonica
Source: MapMan bin assignment (PLAZA 5.0)

Heavy chain (3):
Lj1C958T7, Lj2C1085G9, Lj8C64G13

Light chain (5):
Lj8C68T16, Lj8A113T50, Lj1A726G40, Lj3A954T70, Lj1A1207G80

MapMan bin: Vesicle trafficking > post-Golgi trafficking > clathrin coated vesicle (CCV) machinery > clathrin triskelion structure
Identifier: 22.3.1.1
Parent bin: Vesicle trafficking > post-Golgi trafficking > clathrin coated vesicle (CCV) machinery
Child terms with annotated genes: Vesicle trafficking > post-Golgi trafficking > clathrin coated vesicle (CCV) machinery > clathrin triskelion structure > heavy chain (3); Vesicle trafficking > post-Golgi trafficking > clathrin coated vesicle (CCV) machinery > clathrin triskelion structure > light chain (5)
